Mugineic acid biosynthesis

Organism: Citrus clementina
Source: Plant Reactome R-CCL-9025754

Inferred computationally, by protein orthology, from the curated rice pathway; names of forms and residue numbers follow that pathway's proteins.

Parent pathway: Response to iron deficiency

Steps (the source gives no order; links and order are inferred where one step's product is used by another):

Step 1. Synthesis of SAM
Reaction: L-Met + H2O + ATP → PPi + AdoMet + Pi
Takes place in: cytosol
Enzyme or catalyst: LOC18048807, methionine adenosyltransferase activity (EC 2.5.1.6)
Where:
  L-Met = L-methionine zwitterion
  AdoMet = S-adenosyl-L-methionine zwitterion
Next: step 2

Step 2. Synthesis of nicotianamine
Reaction: AdoMet → 5'-methylthioadenosine + nicotianamine
Takes place in: cytosol
Enzyme or catalyst: Homologues of NAS2, nicotianamine synthase activity (EC 2.5.1.43)
Where:
  5'-methylthioadenosine = 5'-S-methyl-5'-thioadenosine
  nicotianamine = (S,S,S)-nicotianamine
  Homologues of NAS2 = any of LOC18054137, LOC18054139, LOC18041553, LOC18054134, LOC18054136

Participating genes (6): LOC18041553, LOC18048807, LOC18054134, LOC18054136, LOC18054137, LOC18054139